UDP-alpha-D-glucuronate biosynthesis in Pseudomonas vranovensis

Class: Nucleotide-sugar biosynthesis. Proteins placed by automatic annotation (unreviewed entries).

Sub-pathway: UDP-alpha-D-glucuronate from UDP-alpha-D-glucose
Step 1 of 1: UDP-glucose 6-dehydrogenase (EC 1.1.1.22). Genes: BHU25_17545 (A0A423DH39)
  UDP-alpha-D-glucose + 2 NAD(+) + H2O = UDP-alpha-D-glucuronate + 2 NADH + 3 H(+) [RHEA:23596]
